# Protein translocation > peroxisome > importomer translocation system > cargo-receptor docking complex > component Pex13

Organism: Zea mays
Source: MapMan bin assignment (PLAZA 5.0)

Genes assigned to this bin (2):
- LOC100194278 (uncharacterized LOC100194278)
- LOC100283272 (uncharacterized LOC100283272)

Identifier: 23.4.1.2.1
Parent bin: Protein translocation > peroxisome > importomer translocation system > cargo-receptor docking complex
